IMP biosynthesis via de novo pathway in Kangiella sediminilitoris

Class: Purine metabolism. Proteins placed by automatic annotation (unreviewed entries).

Sub-pathway: IMP from 5-formamido-1-(5-phospho-D-ribosyl)imidazole-4-carboxamide
Step 1 of 1: IMP cyclohydrolase (EC 3.5.4.10); phosphoribosylaminoimidazolecarboxamide formyltransferase (EC 2.1.2.3). Genes: purH (KS2013_2146, A0A1B3BDH6)
  IMP + H2O = 5-formamido-1-(5-phospho-D-ribosyl)imidazole-4-carboxamide [RHEA:18445]
  (6R)-10-formyltetrahydrofolate + 5-amino-1-(5-phospho-beta-D-ribosyl)imidazole-4-carboxamide = 5-formamido-1-(5-phospho-D-ribosyl)imidazole-4-carboxamide + (6S)-5,6,7,8-tetrahydrofolate [RHEA:22192]

Sub-pathway: N(1)-(5-phospho-D-ribosyl)glycinamide from 5-phospho-alpha-D-ribose 1-diphosphate
Step 1 of 2: amidophosphoribosyltransferase (EC 2.4.2.14). Genes: purF (KS2013_1012, A0A1B3BAD1)
  5-phospho-beta-D-ribosylamine + L-glutamate + diphosphate = 5-phospho-alpha-D-ribose 1-diphosphate + L-glutamine + H2O [RHEA:14905]
Step 2 of 2: phosphoribosylamine--glycine ligase (EC 6.3.4.13). Genes: purD (KS2013_2147, A0A1B3BDG6)
  5-phospho-beta-D-ribosylamine + glycine + ATP = N(1)-(5-phospho-beta-D-ribosyl)glycinamide + ADP + phosphate + H(+) [RHEA:17453]

Sub-pathway: N(2)-formyl-N(1)-(5-phospho-D-ribosyl)glycinamide from N(1)-(5-phospho-D-ribosyl)glycinamide (10-formyl THF route)
Step 1 of 1: phosphoribosylglycinamide formyltransferase 1 (EC 2.1.2.2). Genes: purN (KS2013_1410, A0A1B3BBH0)
  N(1)-(5-phospho-beta-D-ribosyl)glycinamide + (6R)-10-formyltetrahydrofolate = N(2)-formyl-N(1)-(5-phospho-beta-D-ribosyl)glycinamide + (6S)-5,6,7,8-tetrahydrofolate + H(+) [RHEA:15053]

Sub-pathway: N(2)-formyl-N(1)-(5-phospho-D-ribosyl)glycinamide from N(1)-(5-phospho-D-ribosyl)glycinamide (formate route)
Step 1 of 1: phosphoribosylglycinamide formyltransferase 2 (EC 6.3.1.21). Genes: purT (KS2013_1111, A0A1B3BAL2)
  N(1)-(5-phospho-beta-D-ribosyl)glycinamide + formate + ATP = N(2)-formyl-N(1)-(5-phospho-beta-D-ribosyl)glycinamide + ADP + phosphate + H(+) [RHEA:24829]

Sub-pathway: 5-amino-1-(5-phospho-D-ribosyl)imidazole from N(2)-formyl-N(1)-(5-phospho-D-ribosyl)glycinamide
Step 1 of 2: phosphoribosylformylglycinamidine synthase (EC 6.3.5.3). Genes: purL (KS2013_691, A0A1B3B9F7)
  N(2)-formyl-N(1)-(5-phospho-beta-D-ribosyl)glycinamide + L-glutamine + ATP + H2O = 2-formamido-N(1)-(5-O-phospho-beta-D-ribosyl)acetamidine + L-glutamate + ADP + phosphate + H(+) [RHEA:17129]
Step 2 of 2: phosphoribosylformylglycinamidine cyclo-ligase (EC 6.3.3.1). Genes: purM (KS2013_1409, A0A1B3BBF8)
  2-formamido-N(1)-(5-O-phospho-beta-D-ribosyl)acetamidine + ATP = 5-amino-1-(5-phospho-beta-D-ribosyl)imidazole + ADP + phosphate + H(+) [RHEA:23032]

Sub-pathway: 5-amino-1-(5-phospho-D-ribosyl)imidazole-4-carboxylate from 5-amino-1-(5-phospho-D-ribosyl)imidazole (N5-CAIR route)
Step 1 of 2: 5-(carboxyamino)imidazole ribonucleotide synthase (EC 6.3.4.18). Genes: purK (KS2013_225, A0A1B3B832)
  5-amino-1-(5-phospho-beta-D-ribosyl)imidazole + hydrogencarbonate + ATP = 5-carboxyamino-1-(5-phospho-D-ribosyl)imidazole + ADP + phosphate + 2 H(+) [RHEA:19317]
Step 2 of 2: 5-(carboxyamino)imidazole ribonucleotide mutase (EC 5.4.99.18). Genes: purE (KS2013_226, A0A1B3B827)
  5-carboxyamino-1-(5-phospho-D-ribosyl)imidazole + H(+) = 5-amino-1-(5-phospho-D-ribosyl)imidazole-4-carboxylate [RHEA:13193]

Sub-pathway: 5-amino-1-(5-phospho-D-ribosyl)imidazole-4-carboxamide from 5-amino-1-(5-phospho-D-ribosyl)imidazole-4-carboxylate
Step 1 of 2: phosphoribosylaminoimidazolesuccinocarboxamide synthase (EC 6.3.2.6). Genes: purC (KS2013_404, A0A1B3B8K1)
  5-amino-1-(5-phospho-D-ribosyl)imidazole-4-carboxylate + L-aspartate + ATP = (2S)-2-[5-amino-1-(5-phospho-beta-D-ribosyl)imidazole-4-carboxamido]succinate + ADP + phosphate + 2 H(+) [RHEA:22628]
Step 2 of 2: adenylosuccinate lyase (EC 4.3.2.2). Genes: KS2013_1304 (A0A1B3BB49)
  (2S)-2-[5-amino-1-(5-phospho-beta-D-ribosyl)imidazole-4-carboxamido]succinate = 5-amino-1-(5-phospho-beta-D-ribosyl)imidazole-4-carboxamide + fumarate [RHEA:23920]
  N(6)-(1,2-dicarboxyethyl)-AMP = fumarate + AMP [RHEA:16853]
